Organism: Vagococcus elongatus. Proteins placed by automatic annotation (unreviewed entries).

Member: galactokinase (EC 2.7.1.6). Genes: galK (CBF29_02320, A0A430B4B9)
  alpha-D-galactose + ATP = alpha-D-galactose 1-phosphate + ADP + H(+) [RHEA:13553]
Member: UDP-glucose--hexose-1-phosphate uridylyltransferase (EC 2.7.7.12). Genes: galT (CBF29_02325, A0A430B4L0)
  alpha-D-galactose 1-phosphate + UDP-alpha-D-glucose = alpha-D-glucose 1-phosphate + UDP-alpha-D-galactose [RHEA:13989]
Member: UDP-glucose 4-epimerase (EC 5.1.3.2). Genes: CBF29_03720 (A0A430B0X9)
  UDP-alpha-D-glucose = UDP-alpha-D-galactose [RHEA:22168]

Pathway: galactose metabolism (carbohydrate metabolism) in Vagococcus elongatus.
